# Styrene degradation - Azospirillum sp. TSH100
KEGG pathway azs00643
Organism: Azospirillum sp. TSH100 (Prokaryotes > Bacteria > Alphaproteobacteria > Azospirillum)
Genes are placed on KEGG's reference pathway by orthology. The organism may not use every step.
Class: Metabolism > Xenobiotics biodegradation and metabolism

Reactions
* Homogentisate => 4-Maleylacetoacetate. Homogentisate + Oxygen <=> 4-Maleylacetoacetate (R02519, EC 1.13.11.5). Catalysed by homogentisate 1,2-dioxygenase: E6C72_02325, E6C72_25585.
* 4-Maleylacetoacetate <=> 4-Fumarylacetoacetate (R03181, EC 5.2.1.2). Catalysed by maleylacetoacetate isomerase: maiA (E6C72_02265), maiA (E6C72_28710).
* 4-Fumarylacetoacetate => Fumarate + Acetoacetate. Acetoacetate + Fumarate <=> 4-Fumarylacetoacetate + H2O (R01364, EC 3.7.1.2). Catalysed by fumarylacetoacetate (FAA) hydrolase: E6C72_02320.
* Acrylic acid => Propenoyl-CoA. Acetyl-CoA + Acrylic acid <=> Acetate + Propenoyl-CoA (R05509, EC 2.8.3.12). Catalysed by glutaconate CoA-transferase, subunit A: E6C72_26065; glutaconate CoA-transferase, subunit B: E6C72_26060.
* Acrylamide => Acrylic acid. Acrylic acid + Ammonia <=> Acrylamide + H2O (R05551, EC 3.5.1.4). Catalysed by amidase: E6C72_21890, E6C72_24020, E6C72_25085.
* Phenylacetaldehyde => Phenylacetic acid. Phenylacetaldehyde + NAD+ + H2O <=> Phenylacetic acid + NADH + H+ (R02536, EC 1.2.1.39). Catalysed by phenylacetaldehyde dehydrogenase: E6C72_25070.
* 2-Phenylacetamide => Phenylacetic acid. 2-Phenylacetamide + H2O <=> Phenylacetic acid + Ammonia (R02540, EC 3.5.1.4). Catalysed by amidase: E6C72_21890, E6C72_24020, E6C72_25085.
